A KEGG organism pathway
Organism: Psittacula echo (Mauritius parakeet) (Eukaryotes > Animals > Birds > Psittaciformes)
The steps and any description are KEGG's general ones. This genome's genes are matched to them by orthology.
Only part of this genome's gene assignments is listed here.

Interactions and regulation (reference wiring, genes placed by orthology):
* Key: -> activation, -| inhibition, => induced expression, =| repressed expression, --- binding, -+- dissociation, ..> indirect effect, -/- lost interaction, ... state change.
* CPSF4 --- WDR82

Genes:
* PPP2CA (308225814): serine/threonine-protein phosphatase 2A catalytic subunit [K04382; EC 3.1.3.16]
* PPP2CB (308232854): serine/threonine-protein phosphatase 2A catalytic subunit [K04382; EC 3.1.3.16]
* NCBP1 (308231572): nuclear cap-binding protein subunit 1 [K12882]
* PABPC1 (308218081): polyadenylate-binding protein [K13126]
* PABPC1L (308226404): polyadenylate-binding protein [K13126]
* PABPC4 (308228929): polyadenylate-binding protein [K13126]
* NXT2 (308224728): NTF2-related export protein 1/2 [K14285]
* CPSF6 (308218279): cleavage and polyadenylation specificity factor subunit 6 isoform 1 [K14398]
* CPSF4 (308221027): cleavage and polyadenylation specificity factor subunit 4 [K14404]
* WDR82 (308224916): COMPASS component SWD2 [K14962]
* LOC308228094 (308228094): ATP-dependent RNA helicase DDX19/DBP5 [K18655; EC 5.6.2.7]
* GLE1 (308227677): nucleoporin GLE1 [K18723]
* TARDBP (308228158): TAR DNA-binding protein 43 [K23600]

The pathway described above: mRNA surveillance pathway - Psittacula echo (Mauritius parakeet)
KEGG pathway pech03015
Class: Genetic Information Processing > Translation
